L-methionine biosynthesis via de novo pathway in Proteus vulgaris

Class: Amino-acid biosynthesis. Proteins placed by automatic annotation (unreviewed entries).

Sub-pathway: L-homoserine from L-aspartate
Step 1 of 3: aspartate kinase (EC 2.7.2.4). Genes: lysC (GTH24_18140, A0A6G6SLU1)
  L-aspartate + ATP = 4-phospho-L-aspartate + ADP [RHEA:23776]
Step 1 of 3: aspartate kinase (EC 2.7.2.4); homoserine dehydrogenase (EC 1.1.1.3). Genes: thrA (GTH24_02975, A0A6G6SGF1), GTH24_00450 (A0A6G6SHB8)
  L-aspartate + ATP = 4-phospho-L-aspartate + ADP [RHEA:23776]
  L-homoserine + NAD(+) = L-aspartate 4-semialdehyde + NADH + H(+) [RHEA:15757]
  L-homoserine + NADP(+) = L-aspartate 4-semialdehyde + NADPH + H(+) [RHEA:15761]
Step 2 of 3: aspartate-semialdehyde dehydrogenase (EC 1.2.1.11). Genes: asd (GTH24_00025, A0A6G6SF75)
  L-aspartate 4-semialdehyde + phosphate + NADP(+) = 4-phospho-L-aspartate + NADPH + H(+) [RHEA:24284]

Sub-pathway: L-methionine from L-homocysteine (MetE route)
Step 1 of 1: 5-methyltetrahydropteroyltriglutamate--homocysteine S-methyltransferase (EC 2.1.1.14). Genes: metE (GTH24_01935, A0A6G6SFV4)
  5-methyltetrahydropteroyltri-L-glutamate + L-homocysteine = tetrahydropteroyltri-L-glutamate + L-methionine [RHEA:21196]

Sub-pathway: L-methionine from L-homocysteine (MetH route)
Step 1 of 1: methionine synthase (EC 2.1.1.13). Genes: metH (GTH24_18155, A0A6G6SPT3)
  (6S)-5-methyl-5,6,7,8-tetrahydrofolate + L-homocysteine = (6S)-5,6,7,8-tetrahydrofolate + L-methionine [RHEA:11172]

Sub-pathway: O-succinyl-L-homoserine from L-homoserine
Step 1 of 1: homoserine O-succinyltransferase (EC 2.3.1.46). Genes: metA (GTH24_18190, A0A6G6SPN6)
  L-homoserine + succinyl-CoA = O-succinyl-L-homoserine + CoA [RHEA:22008]
